Enzyme classification > EC_1 oxidoreductases > EC_1.8 oxidoreductase acting on sulfur group of donor
Cucumis sativus, MapMan bin assignment (MapMan store resource 536)

Identifier: 50.1.8
Parent bin: Enzyme classification > EC_1 oxidoreductases

Genes assigned to this bin (2):
- csav3_1g046220
- csav3_4g004340
